Protein biosynthesis > cytosolic ribosome > large subunit (LSU) > LSU proteome component > RPL15 component
Chondrus crispus, MapMan bin assignment (Mercator4 X4, Ensembl Plants 39)

Identifier: 17.1.1.1.16
Parent bin: Protein biosynthesis > cytosolic ribosome > large subunit (LSU) > LSU proteome component

Genes assigned to this bin (1):
- CHC_T00010309001 (60S ribosomal protein L15)
